Citric acid cycle in Lachnospiraceae nov ERR1022353
Subsystem of AGORA2 Lachnospiraceae nov ERR1022353, a genome-scale metabolic model of Lachnospiraceae nov ERR1022353, version 2.01. It holds 11 reactions and 19 genes.
Reactions are grouped by the subsystem they have in other AGORA2 strains.

reaction | equation | compartment | EC | gene rule | PMID
CITL: Citrate Lyase | Citrate => Acetate + Oxaloacetate | cytoplasm | 4.1.3.6 | ERR1022353.contigs.RAST.CDS.5594 or ERR1022353.contigs.RAST.CDS.5595 or ERR1022353.contigs.RAST.CDS.5593 | -
OAASr: Oxaloacetate synthase, reversible | Citrate + CoA + H+ <=> Acetyl-CoA + H2O + Oxaloacetate | cytoplasm | 2.3.3.1, 2.3.3.3, 4.1.3.7 | ERR1022353.contigs.RAST.CDS.4311 or ERR1022353.contigs.RAST.CDS.3858 | -
PPCKr: phosphoenolpyruvate carboxykinase | ATP + Oxaloacetate <=> ADP + CO2 + Phosphoenolpyruvate | cytoplasm | 4.1.1.49 | ERR1022353.contigs.RAST.CDS.3661 | -
OOR2r: 2-oxoglutarate synthase (rev) | CO2 + Reduced ferredoxin + Succinyl-CoA <=> 2-Oxoglutarate + CoA + Oxidized ferredoxin + H+ | cytoplasm | 1.2.7.3 | ERR1022353.contigs.RAST.CDS.3462 or ERR1022353.contigs.RAST.CDS.3460 or ERR1022353.contigs.RAST.CDS.3461 | -
SUCD4: succinate dehyrdogenase | FADH2 + Ubiquinone-8 <=> FAD + Ubiquinol-8 | cytoplasm | 1.3.99.1 | (ERR1022353.contigs.RAST.CDS.720 or ERR1022353.contigs.RAST.CDS.2788 or ERR1022353.contigs.RAST.CDS.5563 or ERR1022353.contigs.RAST.CDS.5081) and ERR1022353.contigs.RAST.CDS.2789 | -
FRD2: fumarate reductase | Fumarate + Menaquinol 8 => Menaquinone 8 + Succinate | cytoplasm | 1.3.99.1 | ERR1022353.contigs.RAST.CDS.720 or ERR1022353.contigs.RAST.CDS.2788 or ERR1022353.contigs.RAST.CDS.5563 or ERR1022353.contigs.RAST.CDS.5081 or (ERR1022353.contigs.RAST.CDS.2540 and unknown genes or (ERR1022353.contigs.RAST.CDS.2789 and (ERR1022353.contigs.RAST.CDS.5563 or ERR1022353.contigs.RAST.CDS.720 or ERR1022353.contigs.RAST.CDS.2788 or ERR1022353.contigs.RAST.CDS.5081)) | -
SUCD1: succinate dehydrogenase | FAD + Succinate <=> FADH2 + Fumarate | cytoplasm | 1.3.5.2 | (unknown gene and (ERR1022353.contigs.RAST.CDS.2788 or ERR1022353.contigs.RAST.CDS.720 or ERR1022353.contigs.RAST.CDS.5563 or ERR1022353.contigs.RAST.CDS.5081) and ERR1022353.contigs.RAST.CDS.2789) or ERR1022353.contigs.RAST.CDS.2540 | -
FRD3: fumarate reductase | 2-Demethylmenaquinol 8 + Fumarate => 2-Demethylmenaquinone 8 + Succinate | cytoplasm | 1.3.99.1 | ERR1022353.contigs.RAST.CDS.5563 or ERR1022353.contigs.RAST.CDS.720 or ERR1022353.contigs.RAST.CDS.2788 or ERR1022353.contigs.RAST.CDS.5081 or unknown genes and ERR1022353.contigs.RAST.CDS.2540) or ((ERR1022353.contigs.RAST.CDS.5081 or ERR1022353.contigs.RAST.CDS.720 or ERR1022353.contigs.RAST.CDS.2788 or ERR1022353.contigs.RAST.CDS.5563) and ERR1022353.contigs.RAST.CDS.2789) | -
SUCDi: succinate dehydrogenase (irreversible) | Ubiquinone-8 + Succinate => Fumarate + Ubiquinol-8 | cytoplasm | 1.3.5.2 | ERR1022353.contigs.RAST.CDS.5563 or ERR1022353.contigs.RAST.CDS.720 or ERR1022353.contigs.RAST.CDS.2788 or ERR1022353.contigs.RAST.CDS.5081 or unknown genes and ERR1022353.contigs.RAST.CDS.2540) or ((ERR1022353.contigs.RAST.CDS.2788 or ERR1022353.contigs.RAST.CDS.720 or ERR1022353.contigs.RAST.CDS.5563 or ERR1022353.contigs.RAST.CDS.5081) and ERR1022353.contigs.RAST.CDS.2789) | -
FRD7: fumarate reductase | Fumarate + Ubiquinol-8 => Ubiquinone-8 + Succinate | cytoplasm | 1.3.99.1 | - | -
FUM: Fumarase | Fumarate + H2O <=> L-malate | cytoplasm | 4.2.1.2 | ERR1022353.contigs.RAST.CDS.5116 or ERR1022353.contigs.RAST.CDS.101 or ERR1022353.contigs.RAST.CDS.102 or ERR1022353.contigs.RAST.CDS.5117 | -